Fatty acid metabolism in Nomascus leucogenys

Class: Lipid metabolism. Proteins placed by automatic annotation (unreviewed entries).

Member: palmitoyl-CoA hydrolase (EC 3.1.2.2). Genes: ACOT11 (G1QST0)
  hexadecanoyl-CoA + H2O = hexadecanoate + CoA + H(+) [RHEA:16645]
  tetradecanoyl-CoA + H2O = tetradecanoate + CoA + H(+) [RHEA:40119]
  dodecanoyl-CoA + H2O = dodecanoate + CoA + H(+) [RHEA:30135]
  butanoyl-CoA + H2O = butanoate + CoA + H(+) [RHEA:40111]
Member: unspecific monooxygenase (EC 1.14.14.1). Genes: CYP2E1 (G1QQC0)
  an organic molecule + reduced [NADPH--hemoprotein reductase] + O2 = an alcohol + oxidized [NADPH--hemoprotein reductase] + H2O + H(+) [RHEA:17149]
  (5Z,8Z,11Z,14Z,17Z)-eicosapentaenoate + reduced [NADPH--hemoprotein reductase] + O2 = 19-hydroxy-(5Z,8Z,11Z,14Z,17Z)-eicosapentaenoate + oxidized [NADPH--hemoprotein reductase] + H2O + H(+) [RHEA:39787]
  (5Z,8Z,11Z)-eicosatrienoate + reduced [NADPH--hemoprotein reductase] + O2 = 19-hydroxy-(5Z,8Z,11Z)-eicosatrienoate + oxidized [NADPH--hemoprotein reductase] + H2O + H(+) [RHEA:50076]
  dodecanoate + reduced [NADPH--hemoprotein reductase] + O2 = 11-hydroxydodecanoate + oxidized [NADPH--hemoprotein reductase] + H2O + H(+) [RHEA:39751]
  (4Z,7Z,10Z,13Z,16Z,19Z)-docosahexaenoate + reduced [NADPH--hemoprotein reductase] + O2 = 21-hydroxy-(4Z,7Z,10Z,13Z,16Z,19Z)-docosahexaenoate + oxidized [NADPH--hemoprotein reductase] + H2O + H(+) [RHEA:50088]
  tetradecanoate + reduced [NADPH--hemoprotein reductase] + O2 = 13-hydroxytetradecanoate + oxidized [NADPH--hemoprotein reductase] + H2O + H(+) [RHEA:50096]
Member. Genes: ACOT11 (A0A2I3H1Q1)
  butanoyl-CoA + H2O = butanoate + CoA + H(+) [RHEA:40111]
Member: acetyl-CoA hydrolase (EC 3.1.2.1). Genes: ACOT12 (G1RRN2)
  butanoyl-CoA + H2O = butanoate + CoA + H(+) [RHEA:40111]
  acetyl-CoA + H2O = acetate + CoA + H(+) [RHEA:20289]
  hexanoyl-CoA + H2O = hexanoate + CoA + H(+) [RHEA:40115]
Other members. Genes: LOC100594969 (A0A2I3G2L5)
